CRISPR-Cas system in Halorubrum lacusprofundi ATCC 49239

Genome GCF_000022205.1 (Euryarchaeota); 13 of 46 orthologous groups present.

- Cas3, CRISPR-Cas type I system-associated endonuclease/helicase Cas3 (COG1203): HLAC_RS16210 (WP_012660064.1, 939 aa)
- Cas2, CRISPR/Cas system-associated endoribonuclease Cas2 (COG1343): HLAC_RS16195 (WP_012660061.1, 86 aa), HLAC_RS18505 (WP_079892154.1, 90 aa)
- Cas4, CRISPR/Cas system-associated exonuclease Cas4, RecB family (COG1468): HLAC_RS02930 (WP_012659825.1, 220 aa), HLAC_RS16205 (WP_012660063.1, 189 aa), HLAC_RS17285 (WP_241211165.1, 205 aa)
- Cas1, CRISPR-Cas system-associated integrase Cas1 (COG1518): HLAC_RS16200 (WP_012660062.1, 331 aa), HLAC_RS17290 (WP_012660277.1, 331 aa)
- Cas6, CRISPR/Cas system endoribonuclease Cas6, RAMP superfamily (COG1583): HLAC_RS16230 (WP_012660068.1, 261 aa)
- Cas5, CRISPR/Cas system-associated protein Cas5, RAMP superfamily (COG1688): HLAC_RS16215 (WP_012660065.1, 265 aa)
- Csa3, CRISPR-associated protein Csa3, CARF domain (COG3415): HLAC_RS19850 (WP_169304943.1, 151 aa)
- Cas7, CRISPR-Cas system type I effector complex subunit Cas7,  RAMP superfamily (COG3649): HLAC_RS16220 (WP_012660066.1, 340 aa)
- Cas6a, CRISPR/Cas system endoribonuclease Cas6, RAMP superfamily (COG5551): HLAC_RS17265 (WP_012660271.1, 288 aa)
- Cas10d, CRISPR-Cas system type I-D effector complex large subunit Cas10d/Csc3, contains HD superfamily nuclease domain (COG5930): HLAC_RS17270 (WP_012660272.1, 1034 aa)
- Cas8b1, CRISPR-Cas system type I-B effector complex large subunit Cas8b1 (COG5938): HLAC_RS16225 (WP_012660067.1, 717 aa)
- Csc1gr5, CRISPR-Cas system type I-D effector complex subunit Csc1, RAMP superfamily Cas5 group (COG5947): HLAC_RS18495 (WP_012660274.1, 248 aa)
- Csc2gr7, CRISPR-Cas system type I-D effector complex subunit Csc2, RAMP superfamily Cas7 group (COG5948): HLAC_RS17275 (WP_012660273.1, 329 aa)
Not found in this genome: Csm5 (COG1332), Cmr4 (COG1336), Csm3 (COG1337), Cas10 (COG1353), Cmr1 (COG1367), Csm2 (COG1421), Csx1 (COG1517), Csm4 (COG1567), Cmr6 (COG1604), Cmr3 (COG1769), Cas7 (COG1857), Cas3 (COG2254), Cmr5 (COG3337), Cas9 (COG3513), Csm6 (COG4006), Cas4 (COG4343), Cas12a (COG5931), Cas3f (COG5932), Cas5f (COG5933), Cas6e (COG5934), Cas6f (COG5935), Cas7f (COG5936), Cas8a4 (COG5937), Cas8b2 (COG5939), Cas8b3 (COG5940), Cas8c (COG5941), Cas8e (COG5942), Cas8f (COG5943), Cas8g1 (COG5944), Csb1gr7 (COG5945), Csb5gr5 (COG5946), Cse2gr11 (COG5949), Csx10gr5 (COG5950)
